Organism: Treponema peruense. Proteins placed by automatic annotation (unreviewed entries).

Sub-pathway: S-adenosyl-L-methionine from L-methionine
Step 1 of 1: methionine adenosyltransferase (EC 2.5.1.6). Genes: metK (IWA51_11980, A0A7T3RD73)
  L-methionine + ATP + H2O = S-adenosyl-L-methionine + phosphate + diphosphate [RHEA:21080]

Pathway: S-adenosyl-L-methionine biosynthesis (amino-acid biosynthesis) in Treponema peruense.
